Organism: Homo sapiens

Components:
ZC3H14 (Zinc finger CCCH domain-containing protein 14, UniProt Q6PJT7)
GPALPP1 (GPALPP motifs-containing protein 1, UniProt Q8IXQ4)

hu.MAP: huMAP3_04096.1
Evidence: machine learning method evidence used in automatic assertion (ECO:0008004)

Complex: Predicted complex GPALPP1-ZC3H14
Complex Portal accession: CPX-15600